L-isoleucine biosynthesis in Metarhizium acridum CQMa 102

Class: Amino-acid biosynthesis. Proteins placed by automatic annotation (unreviewed entries).

Sub-pathway: 2-oxobutanoate from L-threonine
Step 1 of 1: threonine ammonia-lyase (EC 4.3.1.19). Genes: MAC_05520 (E9E6M2)
  L-threonine = 2-oxobutanoate + NH4(+) [RHEA:22108]

Sub-pathway: L-isoleucine from 2-oxobutanoate
Step 1 of 4: acetolactate synthase (EC 2.2.1.6). Genes: MAC_08854 (E9EG56)
  2 pyruvate + H(+) = (2S)-2-acetolactate + CO2 [RHEA:25249]
Step 2 of 4: ketol-acid reductoisomerase (NADP(+)) (EC 1.1.1.86); ketol-acid reductoisomerase [NAD(P)(+)] (EC 1.1.1.383). Genes: MAC_03805 (E9E1V0)
  (2R)-2,3-dihydroxy-3-methylbutanoate + NADP(+) = (2S)-2-acetolactate + NADPH + H(+) [RHEA:22068]
  (2R,3R)-2,3-dihydroxy-3-methylpentanoate + NADP(+) = (S)-2-ethyl-2-hydroxy-3-oxobutanoate + NADPH + H(+) [RHEA:13493]
Step 3 of 4: dihydroxy-acid dehydratase (EC 4.2.1.9). Genes: MAC_01595 (E9DVE7)
  (2R)-2,3-dihydroxy-3-methylbutanoate = 3-methyl-2-oxobutanoate + H2O [RHEA:24809]
  (2R,3R)-2,3-dihydroxy-3-methylpentanoate = (S)-3-methyl-2-oxopentanoate + H2O [RHEA:27694]
Step 3 of 4: dihydroxy-acid dehydratase (EC 4.2.1.9). Genes: MAC_01998 (E9DWK0)
  (2R,3R)-2,3-dihydroxy-3-methylpentanoate = (S)-3-methyl-2-oxopentanoate + H2O [RHEA:27694]
  (2R)-2,3-dihydroxy-3-methylbutanoate = 3-methyl-2-oxobutanoate + H2O [RHEA:24809]

Not placed at a step:
Other members. Genes: MAC_06519 (E9E9H1)
